Organism: Carpinus fangiana
Source: MapMan bin assignment (PLAZA 5.0)

Genes assigned to this bin (3):
- Cfa022952
- Cfa006339
- Cfa006338

MapMan bin: Photosynthesis > CAM/C4 photosynthesis > phosphoenolpyruvate (PEP) carboxylase activity > PEP carboxylase regulatory kinase (PPCK)
Identifier: 1.4.1.2
Parent bin: Photosynthesis > CAM/C4 photosynthesis > phosphoenolpyruvate (PEP) carboxylase activity
